RNA polymerase - Theobroma cacao (cacao)
KEGG pathway tcc03020
Organism: Theobroma cacao (cacao) (Eukaryotes > Plants > Eudicots > Mallow family)
Projected from a reference pathway through KEGG orthologs, so not all of it need apply to this organism.
Class: Genetic Information Processing > Transcription

[Genes]
rpoB (9978095): RNA polymerase beta subunit [K03043; EC 2.7.7.6]
rpoC2 (9978093): RNA polymerase beta' subunit [K03046; EC 2.7.7.6]
rpoC1 (9978094): RNA polymerase beta [K03046; EC 2.7.7.6]
rpoA (9978151): RNA polymerase alpha subunit [K03040; EC 2.7.7.6]
NRPB2 (18596855): DNA-directed RNA polymerase II subunit RPB2 [K03010; EC 2.7.7.6]
NRPB1 (18610701): DNA-directed RNA polymerase II subunit 1 [K03006; EC 2.7.7.6]
18607988: DNA-directed RNA polymerases II, IV and V subunit 3 [K03011]
NRPB11 (18614612): DNA-directed RNA polymerases II, IV and V subunit 11 [K03008]
18597364: DNA-directed RNA polymerases IV and V subunit 4 [K03012]
NRPB4 (18611686): DNA-directed RNA polymerase II subunit 4 [K03012]
NRPB7 (18590613): DNA-directed RNA polymerase II subunit RPB7 [K03015]
NRPB9A (18603623): DNA-directed RNA polymerases II, IV and V subunit 9A [K03017]
NRPC2 (18587075): DNA-directed RNA polymerase III subunit 2 [K03021; EC 2.7.7.6]
NRPC1 (18603906): DNA-directed RNA polymerase III subunit 1 [K03018; EC 2.7.7.6]
RPC14 (18590572): DNA-directed RNA polymerases I and III subunit RPAC2 [K03020]
RPAC43 (18593252): DNA-directed RNA polymerases I and III subunit RPAC1 [K03027]
18605573: DNA-directed RNA polymerase III subunit RPC3 [K03023]
18588303: uncharacterized LOC18588303 [K03026]
18605330: DNA-directed RNA polymerase III subunit rpc4 [K03026]
18610966: DNA-directed RNA polymerase III subunit RPC5 [K14721]
18595242: DNA-directed RNA polymerase III subunit RPC6 [K03025]
18610623: ribosomal L1 domain-containing protein CG13096 [K03024]
LOC18613229 (18613229): DNA-directed RNA polymerase III subunit RPC8 [K03022]
18603050: DNA-directed RNA polymerase III subunit RPC9 [K25304]
18613939: DNA-directed RNA polymerase III subunit RPC10 [K03019]
NRPA2 (18587096): DNA-directed RNA polymerase I subunit 2 [K03002; EC 2.7.7.6]
NRPA1 (18599019): DNA-directed RNA polymerase I subunit 1 [K02999; EC 2.7.7.6]
18591581: DNA-directed RNA polymerase I subunit RPA12 [K03000]
18606036: DNA-directed RNA polymerase I subunit rpa49 [K03005]
RPB5E (18587326): DNA-directed RNA polymerases IV and V subunit 5B [K03013]
18588559: DNA-directed RNA polymerases II and IV subunit 5A [K03013]
18589470: DNA-directed RNA polymerases II and IV subunit 5A [K03013]
NRPE5 (18598796): DNA-directed RNA polymerase V subunit 5A [K03013]
18605508: DNA-directed RNA polymerases II, IV and V subunit 6A [K03014]
18586467: DNA-directed RNA polymerases II, IV and V subunit 8B [K03016]
18594588: DNA-directed RNA polymerases II, IV and V subunit 8B [K03016]
18595592: DNA-directed RNA polymerases II, IV and V subunit 12 [K03009]
18591123: DNA-directed RNA polymerases I, II, and III subunit RPABC5 [K03007]
18609497: DNA-directed RNA polymerases I, II, and III subunit RPABC5 [K03007]
NRPD1A (18606443): DNA-directed RNA polymerase IV subunit 1 [K16250; EC 2.7.7.6]
NRPD1B (18587233): DNA-directed RNA polymerase V subunit 1 [K16251; EC 2.7.7.6]
18587707: DNA-directed RNA polymerases IV and V subunit 2 [K16252; EC 2.7.7.6]
18587120: DNA-directed RNA polymerase V subunit 7 [K16253]
18587124: DNA-directed RNA polymerase V subunit 7 [K16253]
18603126: DNA-directed RNA polymerase V subunit 7 [K16253]
